Organism: Triticum urartu
Source: WheataCyc enzyme list, placed on PMN pathways by enzyme name (computationally predicted pathway/genome database)

Steps:
1. 5,6,7,8-tetrahydrobiopterin + L-tyrosine + dioxygen => L-dopa + 4a-hydroxy-L-erythro-5,6,7,8-tetrahydrobiopterin (EC 1.14.16.2)
   no enzyme is linked to this step in the database
2. L-dopa + 2-oxoglutarate <=> 3-(3,4-dihydroxyphenyl)pyruvate + L-glutamate (EC 2.6.1.49)
   no enzyme is linked to this step in the database
3. 3-(3,4-dihydroxyphenyl)pyruvate + NAD(P)H + H+ => (R)-3-(3,4-dihydroxyphenyl)lactate + NAD(P)+ (EC 1.1.1.237)
   enzyme: hydroxyphenyllactate dehydrogenase, encoded by TuG1812G0500002873.01, TuG1812G0300000694.01, TuG1812G0700005821.01, TuG1812G0500005106.01
4. (R)-3-(3,4-dihydroxyphenyl)lactate + (E)-caffeoyl-CoA => rosmarinate + coenzyme A (EC 2.3.1.140)
   no enzyme is linked to this step in the database
5. L-phenylalanine => trans-cinnamate + ammonium (EC 4.3.1.25, 4.3.1.24)
   enzyme: phenylalanine ammonia-lyase, encoded by TuG1812G0200000010.01, TuG1812G0200000011.01, TuG1812G0300000224.01, TuG1812G0300000312.01, TuG1812G0600002659.01, TuG1812G0600002660.01, TuG1812G0100000551.01, TuG1812G0100000552.01, TuG1812G0100000553.01, TuG1812G0200004302.01, TuG1812G0200004303.01, TuG1812G0200004304.01, TuG1812G0200004305.01
6. H+ + trans-cinnamate + dioxygen + NADPH => H2O + NADP+ + 4-coumarate (EC 1.14.13.11)
   enzyme: cinnamate 4-hydroxylase, encoded by TuG1812G0700004357.01, TuG1812G0300001552.01, TuG1812G0300003827.01, TuG1812G0500005420.01
7. 4-coumarate + coenzyme A + ATP => (E)-4-coumaroyl-CoA + AMP + diphosphate (EC 6.2.1.12)
   enzyme: 4-coumarate--CoA ligase, encoded by TuG1812G0200006046.01, TuG1812G0700005330.01, TuG1812S0001276400.01, TuG1812G0400003103.01, TuG1812S0003261500.01, TuG1812G0500003968.01, TuG1812G0600002942.01, TuG1812G0200001525.01, TuG1812G0500005101.01
8. (R+)-3-(4-hydroxyphenyl)lactate + (E)-4-coumaroyl-CoA => 4-coumaroyl-4'-hydroxyphenyllactate + coenzyme A (EC 2.3.1.-)
   no enzyme is linked to this step in the database
9. 4-coumaroyl-4'-hydroxyphenyllactate + a reduced [NADPH-hemoprotein reductase] + dioxygen => 4-coumaroyl-3',4'-dihydroxyphenyllactate + an oxidized [NADPH-hemoprotein reductase] + H2O (EC 1.14.14.-)
   no enzyme is linked to this step in the database
10. 4-coumaroyl-3',4'-dihydroxyphenyllactate + a reduced [NADPH-hemoprotein reductase] + dioxygen => rosmarinate + an oxidized [NADPH-hemoprotein reductase] + H2O (EC 1.14.14.-)
   no enzyme is linked to this step in the database
11. 4-coumaroyl-4'-hydroxyphenyllactate + a reduced [NADPH-hemoprotein reductase] + dioxygen => caffeoyl-4'-hydroxyphenyllactate + an oxidized [NADPH-hemoprotein reductase] + H2O (EC 1.14.14.-)
   no enzyme is linked to this step in the database
   follows step 8
12. caffeoyl-4'-hydroxyphenyllactate + a reduced [NADPH-hemoprotein reductase] + dioxygen => rosmarinate + an oxidized [NADPH-hemoprotein reductase] + H2O (EC 1.14.14.-)
   no enzyme is linked to this step in the database
13. L-tyrosine + 2-oxoglutarate <=> 3-(4-hydroxyphenyl)pyruvate + L-glutamate (EC 2.6.1.1, 2.6.1.57, 2.6.1.5, 2.6.1.27)
   enzyme: tyrosine aminotransferase, encoded by TuG1812G0300001377.01, TuG1812G0600001790.01
14. 3-(4-hydroxyphenyl)pyruvate + NAD(P)H + H+ => (R+)-3-(4-hydroxyphenyl)lactate + NAD(P)+ (EC 1.1.1.237)
   enzyme: (R+)-3-(4-hydroxyphenyl)lactate:NADP+ oxidoreductase, encoded by TuG1812G0500002873.01, TuG1812G0300000694.01, TuG1812G0700005821.01, TuG1812G0500005106.01

Genes (32): TuG1812G0500002873.01, TuG1812G0300000694.01, TuG1812G0700005821.01, TuG1812G0500005106.01, TuG1812G0200000010.01, TuG1812G0200000011.01, TuG1812G0300000224.01, TuG1812G0300000312.01, TuG1812G0600002659.01, TuG1812G0600002660.01, TuG1812G0100000551.01, TuG1812G0100000552.01, TuG1812G0100000553.01, TuG1812G0200004302.01, TuG1812G0200004303.01, TuG1812G0200004304.01, TuG1812G0200004305.01, TuG1812G0700004357.01, TuG1812G0300001552.01, TuG1812G0300003827.01, TuG1812G0500005420.01, TuG1812G0200006046.01, TuG1812G0700005330.01, TuG1812S0001276400.01, TuG1812G0400003103.01, TuG1812S0003261500.01, TuG1812G0500003968.01, TuG1812G0600002942.01, TuG1812G0200001525.01, TuG1812G0500005101.01, TuG1812G0300001377.01, TuG1812G0600001790.01

This is the pathway superpathway of rosmarinic acid biosynthesis

Identifier: PWY-5071
Pathway class: Cinnamate Biosynthesis
Sub-pathways: rosmarinic acid biosynthesis II; rosmarinic acid biosynthesis I
Linked pathways: L-tyrosine -> L-tyrosine biosynthesis II
Expected taxonomic range: Tracheophyta
Expected taxonomic range: Tracheophyta
References: PMID 12482446, 12721853, 11943155, 5484678, 15284489, 16133208, 7948897

Summary (from the reference record of this pathway):
General background: This superpathway illustrates the metabolic steps of the rosmarinic acid biosynthesis. Rosmarinic acid (RA) is an ester of caffeic acid and 3,4-dihydrophenyllactic acid and is widely spread in species of the Lamiaceae and Boraginaceae [PMID 12482446] but also occurs in lower plants such as ferns and hornworts [PMID 12721853]. Beside rosmarinic acid its 3'-O-β-glucoside (rosmarinic acid 3'-O-β-glucoside) has been identified in the hornwort Anthoceros agrestis [PMID 16133208] accumulating up to 1% of the cell dry weight. Other rosmarinic acid derivatives of biological importance are lithospermic acid, a conjugate of rosmarinic acid and caffeic acid, and lithospermic acid B a dimer of rosmarinic acid [PMID 12482446]. The biosynthesis of rosmarinic acid has been extensively studied for two reasons. Rosmarinic acid has been shown to be a useful compound with regard to medicine virtue and as food additive. In addition, RA is considered as a preformed, constitutively accumulated compound involved in the defense against microbes. The other reason was the challenge to unravel the interesting biosynthesis consisting of two parallel biosynthetic pathways that have to be regulated in a coordinated manner [PMID 11943155]. About the pathway: RA biosynthesis has been first investigated in Mentha arvense and Mentha piperita [PMID 5484678] confirming the involvement of two parallel pathways for the making of rosmarinic acid. The metabolic origin for the formation of the two crucial compounds coumaroyl-CoA and 4-hydroxyphenyllactate was identified as L-phenylalanine and L-tyrosine, respectively. The most experimental support for the RA biosynthesis has been obtained from species of the Lamiaceae family (Coleus blumei, Anchusa officinalis) elucidating the detailed enzymatic steps resulting in the formation of RA (rosmarinic acid biosynthesis I) [PMID 12482446]. Coumaroyl-CoA is one of the essential components being used for the assembly of rosmarinic acid. It is derived from L-phenylalanine in three well characterized enzymatic steps in plants catalyzed by L-phenylalanine-ammonia-lyase (PAL), cinnamic acid 4-hydroxylase (C4H) and 4-coumaric acid-CoA ligase (4CL) (compare phenylpropanoid biosynthesis, initial reactions). The other metabolic branch contributing to the biosynthesis of RA originates from L-tyrosine resulting in the formation of 4-hydroxyphenyllactate (4HPL). The two moieties of the parallel pathways are connected by rosmarinic acid synthase (RAS) catalyzing a transesterification reaction. The RAS accepted caffeoyl-CoA and 3,4-dihydroxyphenyllactic acid (DHPL) resulting in the formation of rosmarinic acid. It should be noted that only the R(+)-stereoisomer of 3,4-dihydroxyphenyllactic acid is accepted by the RAS. On the other side 4-coumaroyl-CoA and either DHPL or its monohydroxylated isomer, 4-hydroxyphenyllactic acid (pHPL) was converted to their corresponding coumaroyl-hydroxyphenyllactates. The enzymatic capability of RAS and the precedent enzyme hydroxypuruvate reductase [PMID 15284489] to accept different substrates (mono- or dihydroxylated forms of phenyllactates/phenylacetates) prompted the proposition for a potential second biosynthetic route for RA (rosmarinic acid biosynthesis II). The enzyme catalyzing the entry step into this potential pathway is tyrosine hydroxylase (EC 1.14.16.2) and has been purified from Portulaca grandiflora. The formation of L-3,4-dihydroxyphenylalanine (DOPA) can also be accomplished by the action of polyphenol oxidases (EC 1.10.3.1) (e.g. [PMID 7948897]). It is not known precisely at what stage or order in the rosmarinic acid biosynthesis the two hydroxygroups in the 3- and 3'-position of the phenolic rings of 4-coumaroyl-4'-hydroxyphenyllactate are introduced. These two last steps are catalyzed by two separate cytochrome P450 dependent monooxygenases introducing hydroxyl groups to the 3- and 3'-position of 4-coumaroyl-4'-hydroxyphenyllactate [PMID 11943155]. Whereas the 3-hydroxylation of this hydroxycinnamic acid ester has been established the 3'-hydroxylation has yet to be fully characterized.
